Heme O biosynthesis in Alicyclobacillus tolerans

Class: Porphyrin-containing compound metabolism. Proteins placed by automatic annotation (unreviewed entries).

Sub-pathway: heme O from protoheme
Step 1 of 1: heme o synthase (EC 2.5.1.141). Genes: ctaB (SAMN05443507_12521, A0A1M6W0U2)
  heme b + (2E,6E)-farnesyl diphosphate + H2O = Fe(II)-heme o + diphosphate [RHEA:28070]
